L-lysine degradation via saccharopine pathway in Parvularcula bermudensis HTCC2503

Class: Amino-acid degradation. Proteins placed by automatic annotation (unreviewed entries).

Sub-pathway: glutaryl-CoA from L-lysine
Step 6 of 6: dihydrolipoyllysine-residue succinyltransferase (EC 2.3.1.61). Genes: PB2503_10064 (E0TEX2)
  N(6)-[(R)-dihydrolipoyl]-L-lysyl-[protein] + succinyl-CoA = N(6)-[(R)-S(8)-succinyldihydrolipoyl]-L-lysyl-[protein] + CoA [RHEA:15213]
